One subsystem of AGORA2 Actinomyces graevenitzii C83, a genome-scale metabolic model of Actinomyces graevenitzii C83, version 2.01: 10 reactions and 9 genes.

reaction | equation | compartment | EC | gene rule | PMID
NAD Kinase | ATP + Nicotinamide adenine dinucleotide -> ADP + proton + Nicotinamide adenine dinucleotide phosphate | cytosol | 2.7.1.23 | g.26676.CDS.289 | -
NAD kinase (dTTP) | dTTP + Nicotinamide adenine dinucleotide -> dTDP + proton + Nicotinamide adenine dinucleotide phosphate | cytosol | 2.7.1.23 | g.26676.CDS.289 | -
nicotinamide-nucleotide adenylyltransferase | ATP + proton + NMN -> Nicotinamide adenine dinucleotide + Diphosphate | cytosol | 2.7.7.1, 2.7.7.18 | g.26676.CDS.996 | -
NMN phosphatase | ADP + proton + NMN -> ATP + N-Ribosylnicotinamide | cytosol | 3.1.3.2 | g.26676.CDS.493 | -
nicotinamidase | Water + Nicotinamide -> Nicotinate + Ammonium | cytosol | 3.5.1.19 | g.26676.CDS.1672 or g.26676.CDS.1091 | -
NAPRTase | proton + Nicotinate + 5-Phospho-alpha-D-ribose 1-diphosphate -> Nicotinate D-ribonucleotide + Diphosphate | cytosol | 2.4.2.11 | g.26676.CDS.556 | -
Nicotinate-Nucleotide Adenylyltransferase | ATP + proton + Nicotinate D-ribonucleotide -> Deamino-NAD+ + Diphosphate | cytosol | 2.7.7.1, 2.7.7.18 | 435830.3.671.peg | -
NAD synthase (nh3) | ATP + Deamino-NAD+ + Ammonium -> AMP + proton + Nicotinamide adenine dinucleotide + Diphosphate | cytosol | 6.3.1.5, 6.3.5.1 | 435830.3.1390.peg | -
NAD Synthase (Glutamine-Hydrolysing) | ATP + Deamino-NAD+ + L-glutamine + Water -> AMP + L-glutamate + proton + Nicotinamide adenine dinucleotide + Diphosphate | cytosol | 6.3.5.1 | g.26676.CDS.1141 | -
Nicotinate-nucleotide dimethylbenzimidazole phosphoribosyltransferase | 5,6-Dimethylbenzimidazole + Nicotinate D-ribonucleotide -> N1-(5-Phospho-alpha-D-ribosyl)-5,6-dimethylbenzimidazole + proton + Nicotinate | cytosol | 2.4.2.21 | - | -

Subsystem: NAD metabolism